Glycogen biosynthesis in Wuchereria bancrofti

Class: Glycan biosynthesis. Proteins placed by automatic annotation (unreviewed entries).

Member: glycogen(starch) synthase (EC 2.4.1.11). Genes: WBA_LOCUS4576 (A0A3P7DMS2), WBA_LOCUS8296 (A0A3P7DXL9), WBA_LOCUS5585 (A0A3P7E8E5), WBA_LOCUS4858 (A0A3P7FLK7)
  [(1->4)-alpha-D-glucosyl](n) + UDP-alpha-D-glucose = [(1->4)-alpha-D-glucosyl](n+1) + UDP + H(+) [RHEA:18549]
Member: UTP--glucose-1-phosphate uridylyltransferase (EC 2.7.7.9). Genes: WBA_LOCUS2833 (A0A3P7DYD5), WBA_LOCUS2115 (A0A3P7DYZ2)
  alpha-D-glucose 1-phosphate + UTP + H(+) = UDP-alpha-D-glucose + diphosphate [RHEA:19889]
